Pathway: Biosynthesis of unsaturated fatty acids - Mycobacterium malmoense
KEGG pathway mmam01040
Organism: Mycobacterium malmoense (Prokaryotes > Bacteria > Actinomycetota > Mycobacterium)
The steps and any description are KEGG's general ones. This genome's genes are matched to them by orthology.
Class: Metabolism > Lipid metabolism

[Reactions]
  (6Z,9Z,12Z,15Z,18Z,21Z)-Tetracosahexaenoyl-CoA => (2E,6Z,9Z,12Z,15Z,18Z,21Z)-Tetracosaheptaenoyl-CoA. (6Z,9Z,12Z,15Z,18Z,21Z)-Tetracosahexaenoyl-CoA + Oxygen <=> (2E,6Z,9Z,12Z,15Z,18Z,21Z)-Tetracosaheptaenoyl-CoA + Hydrogen peroxide (R07934, EC 1.3.3.6). Catalysed by acyl-CoA oxidase: K3U93_15430.
  (6Z,9Z,12Z,15Z,18Z)-Tetracosapentaenoyl-CoA => (2E,6Z,9Z,12Z,15Z,18Z)-Tetracosahexaenoyl-CoA. (6Z,9Z,12Z,15Z,18Z)-Tetracosapentaenoyl-CoA + Oxygen <=> (2E,6Z,9Z,12Z,15Z,18Z)-Tetracosahexaenoyl-CoA + Hydrogen peroxide (R07950, EC 1.3.3.6). Catalysed by acyl-CoA oxidase: K3U93_15430.
  Palmitoyl-CoA => Hexadecanoic acid. Palmitoyl-CoA + H2O <=> CoA + Hexadecanoic acid (R01274, EC 3.1.2.20). Catalysed by acyl-CoA thioesterase II: tesB (K3U93_09535), K3U93_11115.
  Octadecanoyl-[acyl-carrier protein] => Oleoyl-[acyl-carrier protein]. Octadecanoyl-[acyl-carrier protein] + 2 Reduced ferredoxin + Oxygen + 2 H+ <=> Oleoyl-[acyl-carrier protein] + 2 Oxidized ferredoxin + 2 H2O (R03370, EC 1.14.19.2). Catalysed by acyl-[acyl-carrier protein] desaturase: K3U93_15810, K3U93_21645; acyl-[acyl-carrier protein] desaturase: K3U93_19065.
  Links Stearoyl-CoA and Oleoyl-CoA. Stearoyl-CoA + NADPH + H+ + Oxygen <=> Oleoyl-CoA + NADP+ + 2 H2O (R12048, EC 1.14.19.-). Catalysed by NADPH-dependent stearoyl-CoA 9-desaturase: K3U93_15310, K3U93_01325, K3U93_05935; stearoyl-CoA 9-desaturase NADPH oxidoreductase: K3U93_01320, K3U93_05930.
